Starch and sucrose metabolism in Oceanobacillus sojae SK 2
Subsystem of EMBL GEMs Oceanobacillus sojae SK 2, a genome-scale metabolic model of Oceanobacillus sojae SK 2. It holds 5 reactions and 4 genes.
The model file names no subsystems; reactions are grouped by the subsystem or pathway that their identifiers have in BiGG, VMH, KEGG or MetaCyc, so a group may be only a fragment of its pathway.

1. Beta-glucosidase (BGLA), EC 3.2.1.74
   H2O + Cellobiose => 2 D-Glucose  (cytosol)
   Genes: WP_077601646.1

2. Beta-glucoside kinase (BGLK)
   ATP + H2O + Cellobiose => ADP + D-Glucose 6-phosphate + D-Glucose + H+  (cytosol)
   Genes: WP_077602373.1

3. Beta-fructofuranosidase (FFSD1r)
   H2O + Alpha,alpha'-Trehalose 6-phosphate => D-Fructose + D-Glucose 6-phosphate  (cytosol)
   Genes: WP_077602664.1

4. Maltose 6  phosphate glucosidase (MAL6PG), EC 3.2.1.122
   H2O + Maltose 6'-phosphate => D-Glucose 6-phosphate + D-Glucose  (cytosol)
   Genes: WP_077602664.1

5. Alpha glucosidase (MALT), EC 3.2.1.20
   H2O + Maltose => 2 D-Glucose  (cytosol)
   Genes: WP_077601907.1

Genes: WP_077601646.1, WP_077602373.1, WP_077602664.1, WP_077601907.1